Polypeptide chain elongation in Saccharicrinis fermentans DSM 9555 = JCM 21142

Class: Protein biosynthesis. Proteins placed by automatic annotation (unreviewed entries).

Other members. Genes: efp (JCM21142_83122, W7YA28)
